# Pentose phosphate pathway - Enterobacter hormaechei subsp. hormaechei
KEGG pathway eclz00030
Organism: Enterobacter hormaechei subsp. hormaechei (Prokaryotes > Bacteria > Enterobacteria > Enterobacter)
Projected from a reference pathway through KEGG orthologs, so not all of it need apply to this organism.
Class: Metabolism > Carbohydrate metabolism

The pentose phosphate pathway is a process of glucose turnover that produces NADPH as reducing equivalents and pentoses as essential parts of nucleotides. There are two different phases in the pathway. One is irreversible oxidative phase in which glucose-6P is converted to ribulose-5P by oxidative decarboxylation, and NADPH is generated. The other is reversible non-oxidative phase in which phosphorylated sugars are interconverted to generate xylulose-5P, ribulose-5P, and ribose-5P. Phosphoribosyl pyrophosphate (PRPP) formed from ribose-5P is an activated compound used in the biosynthesis of histidine and purine/pyrimidine nucleotides. This pathway map also shows the Entner-Doudoroff pathway where 6-P-gluconate is dehydrated and then cleaved into pyruvate and glyceraldehyde-3P.

## Pentose phosphate pathway (Pentose phosphate cycle) (module M00004, complete in this genome)
(1) beta-D-Glucose 6-phosphate => D-Glucono-1,5-lactone 6-phosphate. beta-D-Glucose 6-phosphate + NADP+ <=> D-Glucono-1,5-lactone 6-phosphate + NADPH + H+ (R02736, EC 1.1.1.363, 1.1.1.49). Catalysed by glucose-6-phosphate 1-dehydrogenase: LI64_13025. Alternatively: beta-D-Glucose 6-phosphate + NAD+ <=> D-Glucono-1,5-lactone 6-phosphate + NADH + H+ (R10907, EC 1.1.1.363). Catalysed by glucose-6-phosphate 1-dehydrogenase: LI64_13025.
(2) D-Glucono-1,5-lactone 6-phosphate => 6-Phospho-D-gluconate. D-Glucono-1,5-lactone 6-phosphate + H2O <=> 6-Phospho-D-gluconate (R02035, EC 3.1.1.31). Catalysed by 6-phosphogluconolactonase: LI64_02585, LI64_06960.
(3) 6-Phospho-D-gluconate => D-Ribulose 5-phosphate. 6-Phospho-D-gluconate + NADP+ <=> D-Ribulose 5-phosphate + CO2 + NADPH + H+ (R01528, EC 1.1.1.44). Catalysed by 6-phosphogluconate dehydrogenase: LI64_13860. Alternatively: 6-Phospho-D-gluconate + NAD+ <=> D-Ribulose 5-phosphate + CO2 + NADH + H+ (R10221, EC 1.1.1.343). Catalysed by 6-phosphogluconate dehydrogenase: LI64_13860.
(4) D-Ribulose 5-phosphate <=> D-Xylulose 5-phosphate (R01529, EC 5.1.3.1). Catalysed by ribulose-phosphate 3-epimerase: LI64_19980.
(5) From the product of step 3: D-Ribulose 5-phosphate <=> D-Ribose 5-phosphate. D-Ribose 5-phosphate <=> D-Ribulose 5-phosphate (R01056, EC 5.3.1.6). Catalysed by ribose 5-phosphate isomerase A: LI64_17475.
(6) D-Ribose 5-phosphate + D-Xylulose 5-phosphate <=> Sedoheptulose 7-phosphate + D-Glyceraldehyde 3-phosphate. Sedoheptulose 7-phosphate + D-Glyceraldehyde 3-phosphate <=> D-Ribose 5-phosphate + D-Xylulose 5-phosphate (R01641, EC 2.2.1.1). Catalysed by transketolase: LI64_14840, LI64_14845, LI64_15310, LI64_17515.
(7) Sedoheptulose 7-phosphate + D-Glyceraldehyde 3-phosphate <=> D-Erythrose 4-phosphate + D-Fructose 6-phosphate (R08575, EC 2.2.1.2). Catalysed by transaldolase: LI64_03395, LI64_15305.
(8) D-Erythrose 4-phosphate + D-Xylulose 5-phosphate <=> D-Fructose 6-phosphate + D-Glyceraldehyde 3-phosphate. D-Fructose 6-phosphate + D-Glyceraldehyde 3-phosphate <=> D-Erythrose 4-phosphate + D-Xylulose 5-phosphate (R01067, EC 2.2.1.1). Catalysed by transketolase: LI64_14840, LI64_14845, LI64_15310, LI64_17515.
(9) D-Fructose 6-phosphate <=> alpha-D-Glucose 6-phosphate. alpha-D-Glucose 6-phosphate <=> D-Fructose 6-phosphate (R13199, EC 5.3.1.9). Catalysed by glucose-6-phosphate isomerase: pgi (LI64_01585); glucose-6-phosphate isomerase, archaeal: LI64_03470, LI64_03475, LI64_16175.
(10) alpha-D-Glucose 6-phosphate <=> beta-D-Glucose 6-phosphate (R02739, EC 5.3.1.9). Catalysed by glucose-6-phosphate isomerase: pgi; glucose-6-phosphate isomerase, archaeal: LI64_03470, LI64_03475, LI64_16175.

## Formaldehyde assimilation, ribulose monophosphate pathway (module M00345, complete in this genome)
(1) D-Ribulose 5-phosphate + Formaldehyde <=> D-arabino-Hex-3-ulose 6-phosphate (R05338, EC 4.1.2.43). Catalysed by 3-hexulose-6-phosphate synthase: LI64_16165.
(2) D-arabino-Hex-3-ulose 6-phosphate <=> D-Fructose 6-phosphate (R05339, EC 5.3.1.27). Catalysed by 6-phospho-3-hexuloisomerase: LI64_16170.
(3) D-Fructose 6-phosphate => D-Fructose 1,6-bisphosphate. ATP + D-Fructose 6-phosphate <=> ADP + D-Fructose 1,6-bisphosphate (R00756, EC 2.7.1.11). Catalysed by 6-phosphofructokinase 1: LI64_21395; 6-phosphofructokinase 2: LI64_09190.
(4) D-Fructose 1,6-bisphosphate <=> D-Glyceraldehyde 3-phosphate. D-Fructose 1,6-bisphosphate <=> Glycerone phosphate + D-Glyceraldehyde 3-phosphate (R01068, EC 4.1.2.13). Catalysed by fructose-bisphosphate aldolase, class II: LI64_01855, LI64_17500; fructose-bisphosphate aldolase, class I: LI64_14085.

## Entner-Doudoroff pathway, glucose-6P => glyceraldehyde-3P + pyruvate (module M00008, complete in this genome)
(1) beta-D-Glucose 6-phosphate => D-Glucono-1,5-lactone 6-phosphate. Reaction R02736 (LI64_13025), as in step 1 of module M00004.
(2) D-Glucono-1,5-lactone 6-phosphate => 6-Phospho-D-gluconate. Reaction R02035 (LI64_02585, LI64_06960), as in step 2 of module M00004.
(3) 6-Phospho-D-gluconate => 2-Dehydro-3-deoxy-6-phospho-D-gluconate. 6-Phospho-D-gluconate <=> 2-Dehydro-3-deoxy-6-phospho-D-gluconate + H2O (R02036, EC 4.2.1.12). Catalysed by phosphogluconate dehydratase: LI64_13020.
(4) 2-Dehydro-3-deoxy-6-phospho-D-gluconate <=> D-Glyceraldehyde 3-phosphate + Pyruvate (R05605, EC 4.1.2.14). Catalysed by 2-dehydro-3-deoxyphosphogluconate aldolase / (4S)-4-hydroxy-2-oxoglutarate aldolase: LI64_13015.

## Further reactions
* D-Ribose 5-phosphate <=> 5-Phospho-alpha-D-ribose 1-diphosphate. ATP + D-Ribose 5-phosphate <=> AMP + 5-Phospho-alpha-D-ribose 1-diphosphate (R01049, EC 2.7.6.1). Catalysed by ribose-phosphate pyrophosphokinase: LI64_12410.
* 2-Dehydro-3-deoxy-D-gluconate => 2-Dehydro-3-deoxy-6-phospho-D-gluconate. ATP + 2-Dehydro-3-deoxy-D-gluconate <=> ADP + 2-Dehydro-3-deoxy-6-phospho-D-gluconate (R01541, EC 2.7.1.45). Catalysed by 2-dehydro-3-deoxygluconokinase: LI64_01235, LI64_20795.
* D-Fructose 1,6-bisphosphate => D-Fructose 6-phosphate. D-Fructose 1,6-bisphosphate + H2O <=> D-Fructose 6-phosphate + Orthophosphate (R00762, EC 3.1.3.11). Catalysed by fructose-1,6-bisphosphatase II: LI64_21355; fructose-1,6-bisphosphatase I: LI64_02520.
* alpha-D-Glucose 6-phosphate <=> beta-D-Fructose 6-phosphate (R02740, EC 5.3.1.9). Catalysed by glucose-6-phosphate isomerase: pgi; glucose-6-phosphate isomerase, archaeal: LI64_03470, LI64_03475, LI64_16175.
* D-Gluconic acid => 6-Phospho-D-gluconate. ATP + D-Gluconic acid <=> ADP + 6-Phospho-D-gluconate (R01737, EC 2.7.1.12). Catalysed by gluconokinase: gntK (LI64_20215).
* D-Gluconic acid <=> 2-Keto-D-gluconic acid. D-Gluconic acid + NADP+ <=> 2-Keto-D-gluconic acid + NADPH + H+ (R01739, EC 1.1.1.215). Catalysed by glyoxylate/hydroxypyruvate/2-ketogluconate reductase: LI64_01225.
* D-Ribose <=> D-Ribose 5-phosphate. ATP + D-Ribose <=> ADP + D-Ribose 5-phosphate (R01051, EC 2.7.1.15). Catalysed by ribokinase: LI64_21770.
* alpha-D-Ribose 1-phosphate <=> D-Ribose 5-phosphate (R01057, EC 5.4.2.2, 5.4.2.7). Catalysed by phosphoglucomutase: LI64_06635; phosphopentomutase: LI64_03255.
* 2-Deoxy-D-ribose 1-phosphate <=> 2-Deoxy-D-ribose 5-phosphate (R02749, EC 5.4.2.7). Catalysed by phosphopentomutase: LI64_03255.
* 2-Deoxy-D-ribose 5-phosphate <=> D-Glyceraldehyde 3-phosphate. 2-Deoxy-D-ribose 5-phosphate <=> D-Glyceraldehyde 3-phosphate + Acetaldehyde (R01066, EC 4.1.2.4). Catalysed by deoxyribose-phosphate aldolase: LI64_03245.
* Deoxyribose <=> 2-Deoxy-D-ribose 5-phosphate. 2-Deoxy-D-ribose 5-phosphate + ADP <=> Deoxyribose + ATP (R02750, EC 2.7.1.15). Catalysed by ribokinase: LI64_21770.
* D-Glucose => D-Glucono-1,5-lactone. D-Glucose + Ubiquinone <=> D-Glucono-1,5-lactone + Ubiquinol (R06620, EC 1.1.5.2). Catalysed by quinoprotein glucose dehydrogenase: LI64_03930, LI64_10295.
* D-Ribose 1,5-bisphosphate => 5-Phospho-alpha-D-ribose 1-diphosphate. D-Ribose 1,5-bisphosphate + ATP <=> 5-Phospho-alpha-D-ribose 1-diphosphate + ADP (R06836, EC 2.7.4.23). Catalysed by ribose 1,5-bisphosphokinase: LI64_01900.

## Compounds on the reference map, across all species
Pyruvate; D-Glucose; D-Fructose 6-phosphate; D-Ribose 5-phosphate; D-Glyceraldehyde 3-phosphate; 5-Phospho-alpha-D-ribose 1-diphosphate; D-Ribose; 3-Phospho-D-glycerate; D-Glucono-1,5-lactone; D-Ribulose 5-phosphate; 2-Dehydro-3-deoxy-D-gluconate; beta-D-Glucose; D-Xylulose 5-phosphate; D-Gluconic acid; D-Glycerate; D-Erythrose 4-phosphate; 6-Phospho-D-gluconate; D-Fructose 1,6-bisphosphate; D-Glyceraldehyde; alpha-D-Ribose 1-phosphate; 2-Phospho-D-glycerate; alpha-D-Glucose 6-phosphate; 2-Deoxy-D-ribose 1-phosphate; 2-Deoxy-D-ribose 5-phosphate; D-Ribose 1,5-bisphosphate; beta-D-Glucose 6-phosphate; D-Ribulose 1,5-bisphosphate; 6-Phospho-2-dehydro-D-gluconate; D-Glucono-1,5-lactone 6-phosphate; Deoxyribose; Sedoheptulose; 2-Amino-2-deoxy-D-gluconate; 2-Dehydro-3-deoxy-6-phospho-D-gluconate; Sedoheptulose 7-phosphate; D-arabino-Hex-3-ulose 6-phosphate; 2-Keto-D-gluconic acid; D-Glucosaminate-6-phosphate

## Modules complete in this genome
* Glucuronate degradation, glucuronate => pyruvate + glyceraldehyde-3P (M00061)
* Formaldehyde assimilation, ribulose monophosphate pathway (M00345)
* Pentose phosphate pathway (Pentose phosphate cycle) (M00004)
* PRPP biosynthesis, ribose-5P => PRPP (M00005)
* Pentose phosphate pathway, oxidative phase, glucose-6P => ribulose-5P (M00006)
* Pentose phosphate pathway, non-oxidative phase, fructose-6P => ribose-5P (M00007)
* Entner-Doudoroff pathway, glucose-6P => glyceraldehyde-3P + pyruvate (M00008)
* Galacturonate degradation, bacteria, galacturonate => pyruvate + glyceraldehyde-3P (M00631)
* Pentose phosphate pathway, archaea, fructose-6P => ribose-5P (M00580)

## Related pathways
* Glycolysis / Gluconeogenesis; Pentose and glucuronate interconversions; Galactose metabolism; Purine metabolism; Pyrimidine metabolism; Histidine metabolism; Glyoxylate and dicarboxylate metabolism; Vitamin B6 metabolism
